Organism: Mycolicibacterium frederiksbergense. Proteins placed by automatic annotation (unreviewed entries).

Sub-pathway: UMP from uracil
Step 1 of 1: uracil phosphoribosyltransferase (EC 2.4.2.9). Genes: upp (EXE63_08190, A0A6H0RZY6), upp (EXE63_08525, A0A6H0S3A0)
  UMP + diphosphate = 5-phospho-alpha-D-ribose 1-diphosphate + uracil [RHEA:13017]

Pathway: UMP biosynthesis via salvage pathway (pyrimidine metabolism) in Mycolicibacterium frederiksbergense.
